MapMan bin: Protein translocation > peroxisome > importomer translocation system > receptor export system > PEX1-PEX6 membrane anchor component PEX26
Species: Spirodela polyrhiza
Database: MapMan bin assignment (PLAZA 5.0)
Identifier: 23.4.1.5.2
Parent bin: Protein translocation > peroxisome > importomer translocation system > receptor export system

Genes assigned to this bin (1):
- Spipo6G0030800
